A KEGG organism pathway
Organism: Nitrosopumilus sp. K4 (Prokaryotes > Archaea > Nitrososphaerota > Nitrosopumilus)
The steps and any description are KEGG's general ones. This genome's genes are matched to them by orthology.

Reactions
- Acetyl-CoA <=> Acetoacetyl-CoA. 2 Acetyl-CoA <=> CoA + Acetoacetyl-CoA (R00238, EC 2.3.1.9). Catalysed by acetyl-CoA C-acetyltransferase: NsoK4_00090, NsoK4_04060.
- Acetoacetyl-CoA + Acetyl-CoA => (S)-3-Hydroxy-3-methylglutaryl-CoA. (S)-3-Hydroxy-3-methylglutaryl-CoA + CoA <=> Acetyl-CoA + H2O + Acetoacetyl-CoA (R01978, EC 2.3.3.10). Catalysed by hydroxymethylglutaryl-CoA synthase: NsoK4_03960.
- Succinate semialdehyde => Succinate. Succinate semialdehyde + NAD+ + H2O <=> Succinate + NADH + H+ (R00713, EC 1.2.1.16). Catalysed by succinate-semialdehyde dehydrogenase / glutarate-semialdehyde dehydrogenase: NsoK4_00220.
- Succinate semialdehyde => Succinate. Succinate semialdehyde + NADP+ + H2O <=> Succinate + NADPH + H+ (R00714, EC 1.2.1.16, 1.2.1.79). Catalysed by succinate-semialdehyde dehydrogenase / glutarate-semialdehyde dehydrogenase: NsoK4_00220.
- Succinate <=> Fumarate. Quinone + Succinate <=> Hydroquinone + Fumarate (R02164, EC 1.3.5.1). Catalysed by succinate dehydrogenase flavoprotein subunit: NsoK4_07565; succinate dehydrogenase iron-sulfur subunit: NsoK4_07550; succinate dehydrogenase cytochrome b subunit: NsoK4_07560; succinate dehydrogenase membrane anchor subunit: NsoK4_07555.
- Pyruvate => (S)-2-Acetolactate. (S)-2-Acetolactate + CO2 <=> 2 Pyruvate (R00226, EC 2.2.1.6). Catalysed by acetolactate synthase I/II/III large subunit: ilvB (NsoK4_02365), NsoK4_06400; acetolactate synthase I/III small subunit: ilvN (NsoK4_02370).
- Pyruvate => Acetyl-CoA. 2 Reduced ferredoxin + Acetyl-CoA + CO2 + 2 H+ <=> 2 Oxidized ferredoxin + Pyruvate + CoA (R01196, EC 1.2.7.11). Catalysed by 2-oxoglutarate/2-oxoacid ferredoxin oxidoreductase subunit alpha: NsoK4_06350; 2-oxoglutarate/2-oxoacid ferredoxin oxidoreductase subunit beta: NsoK4_06345.
- (R)-3-Hydroxybutanoyl-CoA <=> Poly-beta-hydroxybutyrate. n (R)-3-Hydroxybutanoyl-CoA <=> Poly-beta-hydroxybutyrate + n CoA (R04254, EC 2.3.1.304). Catalysed by poly[(R)-3-hydroxyalkanoate] polymerase subunit PhaC: phaC (NsoK4_02830); poly[(R)-3-hydroxyalkanoate] polymerase subunit PhaE: NsoK4_02835.
- Vinylacetyl-CoA <=> Crotonoyl-CoA (R03031, EC 5.3.3.3). Catalysed by 4-hydroxybutyryl-CoA dehydratase / vinylacetyl-CoA-Delta-isomerase: NsoK4_07890.
- 4-Hydroxybutyryl-CoA <=> Crotonoyl-CoA. 4-Hydroxybutyryl-CoA <=> Crotonoyl-CoA + H2O (R10782, EC 4.2.1.120). Catalysed by 4-hydroxybutyryl-CoA dehydratase / vinylacetyl-CoA-Delta-isomerase: NsoK4_07890.

This pathway is Butanoate metabolism - Nitrosopumilus sp. K4.
KEGG pathway nip00650
Class: Metabolism > Carbohydrate metabolism
